Organism: Phaethon lepturus. Proteins placed by automatic annotation (unreviewed entries).

Sub-pathway: pyruvate from L-alanine
Step 1 of 1: alanine transaminase (EC 2.6.1.2). Genes: N335_11700 (A0A091T6M7)
  L-alanine + 2-oxoglutarate = pyruvate + L-glutamate [RHEA:19453]

Pathway: L-alanine degradation via transaminase pathway (amino-acid degradation) in Phaethon lepturus.
